AGORA2 Eggerthella lenta A2: Vitamin B6 metabolism
Organism: Eggerthella lenta A2
7 reactions and 14 genes.

1. Erythrose 4-phosphate dehydrogenase, EC 1.2.1.72
   D-Erythrose 4-phosphate + Water + Nicotinamide adenine dinucleotide <=> 4-Phospho-D-erythronate + 2 proton + Nicotinamide adenine dinucleotide - reduced  (cytosol)
   Genes: Eggerthella_lenta_A2.CDS.1663_CDS or Eggerthella_lenta_A2.CDS.1663

2. Pyridoxine biosynthesis glutamine amidotransferase, EC 2.4.2.-
   Glyceraldehyde 3-phosphate + L-glutamine + D-ribulose 5-phosphate(2-) => L-glutamate + 3 Water + proton + hydrogenphosphate + Pyridoxal 5-phosphate  (cytosol)
   Genes: (Eggerthella_lenta_A2.CDS.1029_CDS or Eggerthella_lenta_A2.CDS.1029) or (Eggerthella_lenta_A2.CDS.1028 or Eggerthella_lenta_A2.CDS.1028_CDS)

3. O-Phospho-4-hydroxy-L-threonine:2-oxoglutarate aminotransferase, EC 2.6.1.52
   L-glutamate + 2-Oxo-3-hydroxy-4-phosphobutanoate <=> 2-Oxoglutarate + O-Phospho-4-hydroxy-L-threonine  (cytosol)
   Genes: Eggerthella_lenta_A2.CDS.1247 or Eggerthella_lenta_A2.CDS.1247_CDS

4. 4-Hydroxy-L-threonine synthase, EC 4.2.3.1
   Water + O-Phospho-4-hydroxy-L-threonine => 4-Hydroxy-L-threonine + hydrogenphosphate  (cytosol)
   Genes: Eggerthella_lenta_A2.CDS.689_CDS or Eggerthella_lenta_A2.CDS.689

5. Pyridoxamine Kinase, EC 2.7.1.35
   ATP + Pyridoxamine => ADP + proton + Pyridoxamine 5-phosphate  (cytosol)
   Genes: (Eggerthella_lenta_A2.CDS.2991 or Eggerthella_lenta_A2.CDS.2991_CDS) or (Eggerthella_lenta_A2.CDS.1374 or Eggerthella_lenta_A2.CDS.1374_CDS)

6. Pyridoxal Kinase, EC 2.7.1.35
   ATP + Pyridoxal => ADP + proton + Pyridoxal 5-phosphate  (cytosol)
   Genes: (Eggerthella_lenta_A2.CDS.2991 or Eggerthella_lenta_A2.CDS.2991_CDS) or (Eggerthella_lenta_A2.CDS.1374_CDS or Eggerthella_lenta_A2.CDS.1374)

7. Pyridoxine Kinase, EC 2.7.1.35
   ATP + Pyridoxine => ADP + proton + Pyridoxine 5-phosphate  (cytosol)
   Genes: (Eggerthella_lenta_A2.CDS.2991_CDS or Eggerthella_lenta_A2.CDS.2991) or (Eggerthella_lenta_A2.CDS.1374 or Eggerthella_lenta_A2.CDS.1374_CDS)

Genes: Eggerthella_lenta_A2.CDS.689_CDS, Eggerthella_lenta_A2.CDS.689, Eggerthella_lenta_A2.CDS.1663_CDS, Eggerthella_lenta_A2.CDS.1663, Eggerthella_lenta_A2.CDS.1247, Eggerthella_lenta_A2.CDS.1247_CDS, Eggerthella_lenta_A2.CDS.1029_CDS, Eggerthella_lenta_A2.CDS.1029, Eggerthella_lenta_A2.CDS.1028, Eggerthella_lenta_A2.CDS.1028_CDS, Eggerthella_lenta_A2.CDS.2991, Eggerthella_lenta_A2.CDS.2991_CDS, Eggerthella_lenta_A2.CDS.1374, Eggerthella_lenta_A2.CDS.1374_CDS